Organism: Aquilegia oxysepala
Source: MapMan bin assignment (PLAZA 5.0)

Electron donor complex (3):
Aqoxy3G01046, Aqoxy3G03945, Aqoxy2G02255

Scaffold protein (1):
Aqoxy6G00237

MapMan bin: Coenzyme metabolism > iron-sulfur cluster assembly machinery > cytosolic CIA system > assembly phase
Identifier: 7.11.3.1
Parent bin: Coenzyme metabolism > iron-sulfur cluster assembly machinery > cytosolic CIA system
Child terms with annotated genes: Coenzyme metabolism > iron-sulfur cluster assembly machinery > cytosolic CIA system > assembly phase > electron donor complex (3); Coenzyme metabolism > iron-sulfur cluster assembly machinery > cytosolic CIA system > assembly phase > scaffold protein (NBP35) (1)
